A KEGG organism pathway
Organism: Streptococcus infantarius subsp. infantarius (Prokaryotes > Bacteria > Bacilli > Streptococcus)
The steps and any description are KEGG's general ones. This genome's genes are matched to them by orthology.

Reaction sequence 1:
1. D-Glucose 1-phosphate => dTDP-glucose. dTTP + D-Glucose 1-phosphate <=> Diphosphate + dTDP-glucose (R02328, EC 2.7.7.24). Catalysed by glucose-1-phosphate thymidylyltransferase: rmlA (Sinf_0646).
2. dTDP-glucose => dTDP-4-oxo-6-deoxy-D-glucose. dTDP-glucose <=> dTDP-4-oxo-6-deoxy-D-glucose + H2O (R06513, EC 4.2.1.46). Catalysed by dTDP-glucose 4,6-dehydratase: rmlB (Sinf_0648).
3. dTDP-4-oxo-6-deoxy-D-glucose <=> dTDP-4-dehydro-beta-L-rhamnose (R06514, EC 5.1.3.13). Catalysed by dTDP-4-dehydrorhamnose 3,5-epimerase: rmlC (Sinf_0647).
4. dTDP-4-dehydro-beta-L-rhamnose => dTDP-L-rhamnose. dTDP-L-rhamnose + NADP+ <=> dTDP-4-dehydro-beta-L-rhamnose + NADPH + H+ (R02777, EC 1.1.1.133). Catalysed by dTDP-4-dehydrorhamnose reductase: rfbD (Sinf_0731).

Further reactions:
* D-Glucose 1-phosphate <=> D-Glucose 6-phosphate (R08639, EC 5.4.2.2). Catalysed by phosphoglucomutase: pgm (Sinf_0963).
* 1D-myo-Inositol 3-phosphate => myo-Inositol. 1D-myo-Inositol 3-phosphate + H2O <=> myo-Inositol + Orthophosphate (R01187, EC 3.1.3.25). Catalysed by myo-inositol-1(or 4)-monophosphatase: Sinf_0996.
* D-Glucose => D-Glucose 6-phosphate. ATP + D-Glucose <=> ADP + D-Glucose 6-phosphate (R00299, EC 2.7.1.2). Catalysed by glucokinase: glcK (Sinf_0470).

Name of this pathway: Streptomycin biosynthesis - Streptococcus infantarius subsp. infantarius
KEGG pathway sif00521
Class: Metabolism > Biosynthesis of other secondary metabolites

Streptomycin is an aminocyclitol-aminoglycoside antibiotic produced by Streptomyces griseus. Streptomycin consists of aminocyclitol (streptidine), 6-deoxyhexose (streptose), and N-methyl-L-glucosamine moieties, which are formed by independent biosynthetic pathways. All of the moieties are derived from D-glucose. The streptidine moiety is synthesized via myo-inositol, which is then oxidized at C-1 and transaminated to give scyllo-inosamine. After phosphorylation, the compound is transamidinated by arginine. The same procedure is repeated at the C-3 position. The streptose moiety is made from D-glucose via a dTDP-glucose pathway. The exact biosynthetic route for the N-methyl-L-glucosamine moiety is unknown, though the biosynthetic gene cluster have been proposed.

Modules complete in this genome:
* dTDP-L-Rha biosynthesis, Glc-1P => dTDP-L-Rha (M00793)
